Degradation of flavonoids - Shewanella denitrificans
KEGG pathway sdn00946
Organism: Shewanella denitrificans (Prokaryotes > Bacteria > other Gammaproteobacteria > Shewanella)
The steps and any description are KEGG's general ones. This genome's genes are matched to them by orthology.
Class: Metabolism > Biosynthesis of other secondary metabolites

Flavonoids are polyphenolic compounds with the C6-C3-C6 skeleton structure. Natural flavonoids, including their O-glycoside and C-glycoside forms, are synthesized as plant secondary metabolites and thus ubiquitously found in foods of plant origin. Because of the potential health benefits of dietary flavonoids, there has been much interest in characterizing the involvement of gut microbiome and identifying key metabolites and their interactions. For example, equol metabolized from soy products is known to have estrogenic activity.

Reactions:
- Daidzin => Daidzein. Daidzin + H2O <=> Daidzein + beta-D-Glucose (R13051, EC 3.2.1.21). Catalysed by beta-glucosidase: Sden_2605; beta-glucosidase: Sden_2607.
- Genistin => Genistein. Genistin + H2O <=> Genistein + beta-D-Glucose (R13052, EC 3.2.1.21). Catalysed by beta-glucosidase: Sden_2605; beta-glucosidase: Sden_2607.
- Isoquercitrin => Quercetin. Isoquercitrin + H2O <=> Quercetin + beta-D-Glucose (R13065, EC 3.2.1.21). Catalysed by beta-glucosidase: Sden_2605; beta-glucosidase: Sden_2607.
- Naringenin 7-O-beta-D-glucoside => Naringenin. Naringenin 7-O-beta-D-glucoside + H2O <=> Naringenin + beta-D-Glucose (R13081, EC 3.2.1.21). Catalysed by beta-glucosidase: Sden_2605; beta-glucosidase: Sden_2607.
